Polypeptide chain elongation in Qipengyuania marisflavi

Class: Protein biosynthesis. Proteins placed by automatic annotation (unreviewed entries).

Other members. Genes: efp (FEV51_00685, A0A5S3P8C6)
